HEART AND BRAIN MALFORMATION SYNDROME
Mus musculus, Rat Genome Database disease ontology annotations

Identifier: DOID:9006295
Synonyms: HBMS; NEDHBM; NEURODEVELOPMENTAL DISORDER WITH HEART AND BRAIN MALFORMATIONS
Parent terms: is a microphthalmia; is a heart septal defect; is a syndrome; is a Nervous System Malformations; is a Psychomotor Disorders
Evidence codes: ISO sequence orthology

Genes annotated directly (1):
- Smg9 (SMG9 nonsense mediated mRNA decay factor): ISO from OMIM; ISO from ClinVar PMID:25741868
